Organism: Carpinus fangiana
Source: MapMan bin assignment (PLAZA 5.0)

Genes assigned to this bin (1):
- Cfa002139

MapMan bin: Protein modification > glycosylation > N-linked glycosylation > complex N-glycan maturation > class-I alpha-mannosidase I
Identifier: 18.1.1.6.3
Parent bin: Protein modification > glycosylation > N-linked glycosylation > complex N-glycan maturation
